5-phospho-alpha-D-ribose 1-diphosphate biosynthesis in Acinetobacter schindleri NIPH 900

Class: Metabolic intermediate biosynthesis. Proteins placed by automatic annotation (unreviewed entries).

Sub-pathway: 5-phospho-alpha-D-ribose 1-diphosphate from D-ribose 5-phosphate (route I)
Step 1 of 1: ribose-phosphate diphosphokinase (EC 2.7.6.1). Genes: prs (F965_01688, N8Y084)
  D-ribose 5-phosphate + ATP = 5-phospho-alpha-D-ribose 1-diphosphate + AMP + H(+) [RHEA:15609]
